A KEGG organism pathway
Organism: Castanea sativa (European chestnut) (Eukaryotes > Plants > Eudicots > Beech family)
The steps and any description are KEGG's general ones. This genome's genes are matched to them by orthology.
Only part of this genome's gene assignments is listed here.

Reactions:
* 5-Phospho-alpha-D-ribose 1-diphosphate <=> 1-(5-Phospho-D-ribosyl)-ATP. 1-(5-Phospho-D-ribosyl)-ATP + Diphosphate <=> ATP + 5-Phospho-alpha-D-ribose 1-diphosphate (R01071, EC 2.4.2.17). Catalysed by ATP phosphoribosyltransferase: 142618643.
* N-(5'-Phospho-D-1'-ribulosylformimino)-5-amino-1-(5''-phospho-D-ribosyl)-4-imidazolecarboxamide => D-erythro-1-(Imidazol-4-yl)glycerol 3-phosphate. N-(5'-Phospho-D-1'-ribulosylformimino)-5-amino-1-(5''-phospho-D-ribosyl)-4-imidazolecarboxamide + L-Glutamine <=> D-erythro-1-(Imidazol-4-yl)glycerol 3-phosphate + 1-(5'-Phosphoribosyl)-5-amino-4-imidazolecarboxamide + L-Glutamate (R04558, EC 4.3.2.10). Catalysed by imidazole glycerol-phosphate synthase: 142641671.
* L-Histidinol phosphate => L-Histidinol. L-Histidinol phosphate + H2O <=> L-Histidinol + Orthophosphate (R03013, EC 3.1.3.15). Catalysed by inositol-phosphate phosphatase / L-galactose 1-phosphate phosphatase / histidinol-phosphatase: 142642298.
* Imidazole-4-acetaldehyde => Imidazole-4-acetate. Imidazole-4-acetaldehyde + NAD+ + H2O <=> Imidazole-4-acetate + NADH + H+ (R04065, EC 1.2.1.3). Catalysed by aldehyde dehydrogenase (NAD+): 142605500; aldehyde dehydrogenase family 7 member A1: 142643064.
* Carnosine => beta-Alanyl-N(pi)-methyl-L-histidine. S-Adenosyl-L-methionine + Carnosine <=> S-Adenosyl-L-homocysteine + beta-Alanyl-N(pi)-methyl-L-histidine (R02144, EC 2.1.1.22). Catalysed by carnosine N-methyltransferase: 142615868.

Name of this pathway: Histidine metabolism - Castanea sativa (European chestnut)
KEGG pathway csaa00340
Class: Metabolism > Amino acid metabolism

Modules complete in this genome:
* Histidine biosynthesis, PRPP => histidine (M00026)
